Organism: Vibrio fortis. Proteins placed by automatic annotation (unreviewed entries).

Member: preQ1 synthase (EC 1.7.1.13). Genes: queF (VFDL14_16765, A0A066UVR2)
  7-aminomethyl-7-carbaguanine + 2 NADP(+) = 7-cyano-7-carbaguanine + 2 NADPH + 3 H(+) [RHEA:13409]
Member: tRNA-guanosine(34) preQ1 transglycosylase (EC 2.4.2.29). Genes: tgt (VFDL14_23380, A0A066UW24)
  7-aminomethyl-7-carbaguanine + guanosine(34) in tRNA = 7-aminomethyl-7-carbaguanosine(34) in tRNA + guanine [RHEA:24104]
Member: S-adenosylmethionine:tRNA ribosyltransferase-isomerase (EC 2.4.99.17). Genes: queA (VFDL14_23375, A0A066UVV5)
  7-aminomethyl-7-carbaguanosine(34) in tRNA + S-adenosyl-L-methionine = epoxyqueuosine(34) in tRNA + adenine + L-methionine + 2 H(+) [RHEA:32155]
Member: epoxyqueuosine reductase (EC 1.17.99.6). Genes: queG (VFDL14_18405, A0A066UVY7)
  epoxyqueuosine(34) in tRNA + AH2 = queuosine(34) in tRNA + A + H2O [RHEA:32159]

Pathway: tRNA-queuosine biosynthesis (trna modification) in Vibrio fortis.
